Carbohydrate-active enzymes of one genome, by CAZy family (locus or protein name [GenBank protein]).
Glycoside Hydrolases (GH) in 56 proteins; GlycosylTransferases (GT) in 47 proteins; Carbohydrate Esterases (CE) in 5 proteins; Carbohydrate-Binding Modules (CBM) in 8 proteins

GH1
  E4U74_04705 [QKA08582.1]
  E4U74_05750 [QKA08767.1]
GH2
  E4U74_03775 (EbgA) [QKA08423.1]
  E4U74_22590 [QKA11734.1]
GH3
  E4U74_08680 (BglX) [QKA09299.1]
  E4U74_16660 (NagZ) [QKA10680.1]
GH4
  E4U74_11690 [QKA09821.1]
  E4U74_25935 (MelA) [QKA12333.1]
  E4U74_00320 [QKA07775.1]
GH8
  E4U74_01420 (BcsZ) [QKA07979.1]
GH13
  E4U74_25305 (TreC) [QKA12217.1]
  E4U74_14530 (fragment) [QKA10317.1]
  E4U74_14525 (fragment) [QKA10316.1]
  E4U74_01180 (MalS) [QKA07934.1]
  E4U74_10520 (AmyA) [QKA09609.1]
GH23
  E4U74_04360 (MltC) [QKA12716.1]
  E4U74_06575 (MltF) [QKA08907.1]
  E4U74_15625 (EmtA) [QKA10496.1]
  E4U74_24625 (SltY) [QKA12096.1]
GH23+CBM50+CBM50
  E4U74_23510 (MltD) [QKA11894.1]
GH24
  E4U74_06180 (fragment) [QKA08840.1]
  E4U74_10140 [QKA09546.1]
  E4U74_20345 [QKA11328.1]
  E4U74_14135 [QKA10248.1]
  E4U74_08940 [QKA09348.1]
  E4U74_18690 [QKA11033.1]
  E4U74_16425 [QKA10639.1]
  E4U74_12655 [QKA09991.1]
  E4U74_18070 [QKA10924.1]
  E4U74_13010 [QKA10047.1]
  E4U74_15085 [QKA10406.1]
GH25
  E4U74_09260 [QKA09402.1]
GH31
  E4U74_00755 (YicI) [QKA07853.1]
  E4U74_27260 (YihQ) [QKA12573.1]
GH32
  E4U74_07530 [QKA09084.1]
GH37
  E4U74_01480 (TreF) [QKA07990.1]
  E4U74_15565 (TreA) [QKA10484.1]
GH63
  E4U74_03755 [QKA08419.1]
GH65
  E4U74_14490 (YcjT) [QKA10310.1]
GH73
  E4U74_16795 (FlgJ) [QKA10707.1]
GH77
  E4U74_02195 (MalQ) [QKA08126.1]
GH102
  E4U74_05250 (MltA) [QKA08675.1]
GH103
  E4U74_05825 [QKA08780.1]
GH104
  E4U74_15955 [QKA10557.1]
GH127
  E4U74_01150 [QKA07929.1]
GH186
  E4U74_16955 (MdoG) [QKA12857.1]
  E4U74_13790 [QKA10189.1]
GHnc
  E4U74_05030 [QKA08637.1]
  E4U74_00535 (EtgA) [QKA07814.1]
  E4U74_28335 [QKA13007.1]
  E4U74_01185 [QKA07935.1]
  E4U74_16715 (YceG) [QKA10691.1]
GT1
  E4U74_17230 [QKA10781.1]
GT2
  E4U74_09490 (WcaE) [QKA09443.1]
  E4U74_09565 [QKA09457.1]
  E4U74_01410 (BcsA) [QKA07977.1]
  E4U74_08055 (ArnC) [QKA09183.1]
  E4U74_01825 [QKA08053.1]
  E4U74_16950 (MdoH) [QKA10736.1]
  E4U74_09470 (WcaA) [QKA09439.1]
  E4U74_00950 (WaaH) [QKA07891.1]
  E4U74_09575 [QKA09459.1]
  E4U74_17755 (PgaC) [QKA10869.1]
GT4
  E4U74_09515 (WcaI) [QKA09447.1]
  E4U74_09590 [QKA09462.1]
  E4U74_00885 [QKA07878.1]
  E4U74_29035 [QKA13141.1]
  E4U74_00910 [QKA07883.1]
  E4U74_09545 (WcaL) [QKA09453.1]
GT5
  E4U74_02115 (GlgA) [QKA08111.1]
GT8
  E4U74_00905 [QKA07882.1]
  E4U74_00895 (WaaO) [QKA07880.1]
GT9
  E4U74_00925 (RfaF) [QKA07886.1]
  E4U74_00880 (RfaQ) [QKA07877.1]
  E4U74_00920 (RfaC) [QKA07885.1]
GT19
  E4U74_23660 (LpxB) [QKA11917.1]
GT20
  E4U74_10850 (OtsA) [QKA09666.1]
GT26
  E4U74_27705 (RffM) [QKA12647.1]
GT28
  E4U74_24105 (MurG) [QKA12002.1]
GT30
  E4U74_00875 [QKA07876.1]
GT35
  E4U74_02120 [QKA08112.1]
  E4U74_02190 (MalP) [QKA08125.1]
GT44
  E4U74_29445 (ToxB) [QKA13203.1]
  E4U74_04250 [QKA08506.1]
  E4U74_04245 (fragment) [QKA08505.1]
GT51
  E4U74_23820 (MrcB) [QKA11947.1]
  E4U74_02295 (MrcA) [QKA08146.1]
  E4U74_03105 (MtgA) [QKA08296.1]
  E4U74_06770 (PbpC) [QKA08945.1]
GT56
  E4U74_27715 (RffT) [QKA12649.1]
GT83
  E4U74_08040 (ArnT) [QKA09180.1]
GT119
  E4U74_21195 (MrdB) [QKA11469.1]
  E4U74_24110 (FtsW) [QKA12003.1]
GT120
  E4U74_27710 (WzyE) [QKA12648.1]
GT121
  E4U74_00915 (RfaL) [QKA07884.1]
GTnc
  E4U74_21575 (NrfB) [QKA11540.1]
  E4U74_09480 (WcaC) [QKA09441.1]
  E4U74_20205 (Nleb2) [QKA11303.1]
  E4U74_04265 (NleB) [QKA08508.1]
CE4+GH153
  E4U74_17750 (PgaB) [QKA10868.1]
CE8
  E4U74_20465 [QKA11347.1]
CE9
  E4U74_03485 (NagA) [QKA08366.1]
  E4U74_21005 (NagA) [QKA11442.1]
CE11
  E4U74_24075 (LpxC) [QKA11996.1]
CBM34+GH13
  E4U74_22310 (MalZ) [QKA11680.1]
CBM48+GH13
  E4U74_02105 (GlgX) [QKA08109.1]
  E4U74_02100 (GlgB) [QKA08108.1]
CBM50
  E4U74_05630 (NlpD) [QKA08744.1]
  E4U74_04890 [QKA08615.1]
  E4U74_11045 (MepM) [QKA09701.1]
  E4U74_06020 (KbP) [QKA08813.1]

The entry described above is Escherichia coli O157:H7 NE 1169-1.